MapMan bin: RNA biosynthesis > RNA polymerase I-dependent transcription > TFIf basal transcription factor heterodimer
Species: Chenopodium quinoa
Database: MapMan bin assignment (MapMan store resource 546)
Identifier: 15.2.5
Parent bin: RNA biosynthesis > RNA polymerase I-dependent transcription
Child terms with annotated genes: RNA biosynthesis > RNA polymerase I-dependent transcription > TFIf basal transcription factor heterodimer > small subunit NRPA14 (2); RNA biosynthesis > RNA polymerase I-dependent transcription > TFIf basal transcription factor heterodimer > large subunit NRPA13 (3)

RNA biosynthesis > RNA polymerase I-dependent transcription > TFIf basal transcription factor heterodimer > small subunit NRPA14 (2):
aur62006518-ra, aur62025013-ra

RNA biosynthesis > RNA polymerase I-dependent transcription > TFIf basal transcription factor heterodimer > large subunit NRPA13 (3):
- aur62000997-ra
- aur62001510-ra
- aur62009860-ra
